# Vibrio vulnificus Env1

Carbohydrate-active enzymes of this genome, by CAZy family (locus or protein name [GenBank protein]).
Taxonomy ID: 1246305
Lineage: cellular organisms; Bacteria; Pseudomonadati; Pseudomonadota; Gammaproteobacteria; Vibrionales; Vibrionaceae; Vibrio; Vibrio vulnificus
Glycoside Hydrolases (GH) in 53 proteins; GlycosylTransferases (GT) in 31 proteins; Carbohydrate Esterases (CE) in 5 proteins; Auxiliary Activitys (AA) in 2 proteins; Carbohydrate-Binding Modules (CBM) in 22 proteins

GH1
  BJD94_18505 [AVX01855.1]
GH2
  BJD94_18670 (LacZ) [AVX01887.1]
  BJD94_14625 [AVX00948.1]
  BJD94_18850 [AVX01920.1]
GH3
  BJD94_08500 [AVW99929.1]
  BJD94_18580 [AVX01870.1]
GH4
  BJD94_13305 [AVX00735.1]
GH9
  BJD94_14170 [AVX00868.1]
GH13
  BJD94_15000 [AVX01195.1]
  BJD94_19980 [AVX02126.1]
  BJD94_21415 [AVX02402.1]
  BJD94_07700 [AVW99786.1]
  BJD94_18205 [AVX01798.1]
  BJD94_16910 [AVX01551.1]
GH13+CBM69
  BJD94_19055 [AVX01960.1]
GH16
  BJD94_18565 [AVX01867.1]
GH17
  BJD94_18560 [AVX01866.1]
GH18
  BJD94_15685 [AVX01323.1]
GH18+CBM5
  BJD94_18150 [AVX01787.1]
GH20
  BJD94_15875 [AVX01360.1]
  BJD94_14160 [AVX00866.1]
  BJD94_07385 [AVX01082.1]
GH23
  BJD94_13430 [AVX00742.1]
  BJD94_07925 [AVW99827.1]
  BJD94_08470 [AVW99923.1]
GH23+CBM50+CBM50+CBM50
  BJD94_00345 [AVW98471.1]
GH36
  BJD94_18680 [AVX01888.1]
  BJD94_05250 [AVW99366.1]
GH38
  BJD94_16245 (fragment) [AVX01427.1]
  BJD94_18720 [AVX01895.1]
GH63
  BJD94_14605 [AVX00944.1]
GH73
  BJD94_07265 [AVW99720.1]
GH77
  BJD94_18325 [AVX01821.1]
GH92
  BJD94_18810 [AVX01912.1]
  BJD94_18820 [AVX01914.1]
  BJD94_18815 [AVX01913.1]
GH94
  BJD94_14155 [AVX00865.1]
GH102
  BJD94_14775 [AVX01174.1]
GH103
  BJD94_06830 [AVW99641.1]
GH133
  BJD94_18195 [AVX01796.1]
GH149
  BJD94_18550 [AVX01864.1]
GHnc
  BJD94_13910 [AVX00821.1]
  BJD94_03970 [AVW99125.1]
  BJD94_05695 [AVX01064.1]
  BJD94_07640 [AVW99774.1]
GT1
  BJD94_09345 [AVX00076.1]
GT2
  BJD94_02220 [AVW98816.1]
  BJD94_04280 [AVW99186.1]
  BJD94_10130 [AVX00219.1]
  BJD94_10185 [AVX00229.1]
  BJD94_10125 (fragment) [AVX00218.1]
GT4
  BJD94_02225 [AVW98817.1]
  BJD94_02230 [AVW98818.1]
  BJD94_04275 [AVW99185.1]
  BJD94_04245 [AVW99179.1]
  BJD94_19765 [AVX02085.1]
  BJD94_09975 [AVX00190.1]
  BJD94_19755 [AVX02083.1]
  BJD94_09955 [AVX00186.1]
  BJD94_10120 [AVX00217.1]
  BJD94_04240 [AVW99178.1]
  BJD94_04235 [AVW99177.1]
GT5
  BJD94_01355 [AVW98656.1]
GT9
  BJD94_10180 [AVX00228.1]
  BJD94_10055 [AVX00205.1]
  BJD94_10190 [AVX00230.1]
GT19
  BJD94_00300 [AVW98463.1]
GT28
  BJD94_08890 [AVW99995.1]
GT30
  BJD94_10060 [AVX00206.1]
GT35
  BJD94_18320 [AVX02524.1]
GT51
  BJD94_14090 [AVX00855.1]
GT119
  BJD94_08895 [AVW99996.1]
  BJD94_07635 [AVW99773.1]
GT121
  BJD94_04255 [AVW99181.1]
GTnc
  BJD94_09965 [AVX00188.1]
  BJD94_04265 [AVW99183.1]
CE4+CBM12+CBM12
  BJD94_13285 [AVX00731.1]
CE9
  BJD94_17490 [AVX01663.1]
  BJD94_07070 [AVW99684.1]
CE11
  BJD94_08865 [AVW99990.1]
CEnc
  BJD94_16580 [AVX01487.1]
AA10+CBM5
  BJD94_18375 [AVX01830.1]
AA10+CBM73
  BJD94_20470 [AVX02222.1]
CBM5
  BJD94_16570 [AVX01485.1]
CBM5+CBM73
  BJD94_04515 [AVW99231.1]
CBM5+CBM73+GH18
  BJD94_00135 [AVW98433.1]
CBM5+GH18
  BJD94_21250 [AVX02369.1]
CBM5+GH19
  BJD94_08125 [AVW99865.1]
CBM13
  BJD94_15020 [AVX01199.1]
CBM34+GH13
  BJD94_01805 [AVW98737.1]
CBM48+GH13
  BJD94_18180 [AVX01793.1]
  BJD94_18215 [AVX01800.1]
  BJD94_18330 [AVX01822.1]
CBM50
  BJD94_10940 [AVX00352.1]
  BJD94_13790 [AVX00808.1]
CBM50+CBM50+CBM50
  BJD94_12385 [AVX00581.1]
CBM73+GH18
  BJD94_02390 [AVW98843.1]